MapMan bin: RNA biosynthesis > RNA polymerase II-dependent transcription > transcription elongation > PAF1C transcription initiation and elongation complex
Species: Physcomitrium patens
Database: MapMan bin assignment (PLAZA 5.0)
Identifier: 15.3.5.1
Parent bin: RNA biosynthesis > RNA polymerase II-dependent transcription > transcription elongation
Child terms with annotated genes: RNA biosynthesis > RNA polymerase II-dependent transcription > transcription elongation > PAF1C transcription initiation and elongation complex > component ELF7/PAF1 (1); RNA biosynthesis > RNA polymerase II-dependent transcription > transcription elongation > PAF1C transcription initiation and elongation complex > component VIP4/LEO1 (1); RNA biosynthesis > RNA polymerase II-dependent transcription > transcription elongation > PAF1C transcription initiation and elongation complex > component VIP5/RTF1 (1); RNA biosynthesis > RNA polymerase II-dependent transcription > transcription elongation > PAF1C transcription initiation and elongation complex > component VIP6/CTR9 (1); RNA biosynthesis > RNA polymerase II-dependent transcription > transcription elongation > PAF1C transcription initiation and elongation complex > component CDC73/PHP (1); RNA biosynthesis > RNA polymerase II-dependent transcription > transcription elongation > PAF1C transcription initiation and elongation complex > component VIP3/SKI8 (2)

RNA biosynthesis > RNA polymerase II-dependent transcription > transcription elongation > PAF1C transcription initiation and elongation complex > component ELF7/PAF1 (1):
- LOC112291222 (protein PAF1 homolog)

RNA biosynthesis > RNA polymerase II-dependent transcription > transcription elongation > PAF1C transcription initiation and elongation complex > component VIP4/LEO1 (1):
LOC112291945

RNA biosynthesis > RNA polymerase II-dependent transcription > transcription elongation > PAF1C transcription initiation and elongation complex > component VIP5/RTF1 (1):
LOC112289164

RNA biosynthesis > RNA polymerase II-dependent transcription > transcription elongation > PAF1C transcription initiation and elongation complex > component VIP6/CTR9 (1):
LOC112279661

RNA biosynthesis > RNA polymerase II-dependent transcription > transcription elongation > PAF1C transcription initiation and elongation complex > component CDC73/PHP (1):
LOC112283482

RNA biosynthesis > RNA polymerase II-dependent transcription > transcription elongation > PAF1C transcription initiation and elongation complex > component VIP3/SKI8 (2):
Pp3c2_28090 Pp3c2_28110
